A KEGG organism pathway
Organism: Aspergillus chevalieri (Eukaryotes > Fungi > Ascomycetes > Eurotiomycetes)
Projected from a reference pathway through KEGG orthologs, so not all of it need apply to this organism.
Only part of this genome's gene assignments is listed here.

## Interactions and regulation (reference wiring, genes placed by orthology)
* ACHE_50438A [DRS2] changes state to Phosphatidylserine.
* YPT52/ACHE_21045A [RAB5C] binds VPS8/ACHE_20513S [VPS18].
* PPS1 inhibits PMK1.
* PMK1 indirectly induces expression of ACHE_11181S [ATP2A].
* VAM6/VPS41/ACHE_20513S [VPS18] binds ACHE_41231S [RAB7A].

## Genes
* FES1_1 (ACHE_31409A): hsp70 nucleotide exchange factor fes1 [K00411; EC 7.1.1.8]
* FES1_2 (ACHE_41061A): hsp70 nucleotide exchange factor fes1 [K00411; EC 7.1.1.8]
* TGL1 (ACHE_50598A): cholesterol esterase [K01052; EC 3.1.1.13]
* ACHE_11360A: uncharacterized protein [K01476; EC 3.5.3.1]
* CAR1_1 (ACHE_21125A): arginase, catabolizes arginine to ornithine and urea [K01476; EC 3.5.3.1]
* ACHE_40566A: uncharacterized protein [K01581; EC 4.1.1.17]
* SPE1 (ACHE_70785A): ornithine decarboxylase [K01581; EC 4.1.1.17]
* PMK1 (ACHE_10514A): MAP kinase Pmk1 [K04371; EC 2.7.11.24]
* RAC1 (ACHE_70453A): Rho GTPase protein rac1 [K04392]
* HOG1_1 (ACHE_30405S): MAPK protein hog1 [K04441; EC 2.7.11.24]
* HOG1_4 (ACHE_40322S): MAPK protein hog1 [K04441; EC 2.7.11.24]
* PPS1 (ACHE_41178S): tyrosine/serine/threonine protein phosphatase pps1 [K04459; EC 3.1.3.16, 3.1.3.48]
* LCB4 (ACHE_30152A): sphinganine kinase lcb4 [K04718; EC 2.7.1.91]
* ACHE_11181S: uncharacterized protein [K05853; EC 7.2.2.10]
* YPT52 (ACHE_70776S): GTP-binding protein of the rab/ypt [K07888, K07889]
* ACHE_21045A: uncharacterized protein [K07889]
* ACHE_41231S: uncharacterized protein [K07897; EC 3.6.5.2]
* ACHE_50438A: uncharacterized protein [K14802; EC 7.6.2.1]
* VPS8 (ACHE_11716S): vacuolar protein sorting-associated protein 8 [K20178]
* ACHE_20513S: uncharacterized protein [K20181]
* VAM6 (ACHE_60984S): Vam6/Vps39-like protein vacuolar protein sorting-associated protein 39 [K20183]
* VPS41 (ACHE_21093A): vacuolar protein sorting-associated protein 41 [K20184]

Name of this pathway: Efferocytosis - Aspergillus chevalieri
KEGG pathway ache04148
Class: Cellular Processes > Transport and catabolism
